Menaquinone biosynthesis in Ignatzschineria ureiclastica

Class: Quinol/quinone metabolism. Proteins placed by automatic annotation (unreviewed entries).

Sub-pathway: menaquinol from 1,4-dihydroxy-2-naphthoate
Step 2 of 2: demethylmenaquinone methyltransferase (EC 2.1.1.163); 2-methoxy-6-polyprenyl-1,4-benzoquinol methylase (EC 2.1.1.201). Genes: ubiE (DC083_08310, A0A2U2AD73)
  a 2-demethylmenaquinol + S-adenosyl-L-methionine = a menaquinol + S-adenosyl-L-homocysteine + H(+) [RHEA:42640]
  a 2-methoxy-6-(all-trans-polyprenyl)benzene-1,4-diol + S-adenosyl-L-methionine = a 5-methoxy-2-methyl-3-(all-trans-polyprenyl)benzene-1,4-diol + S-adenosyl-L-homocysteine + H(+) [RHEA:28286]
